One subsystem of 1389713.6 (emmamglass/ProbioticsAndWomensHealth), a genome-scale metabolic model of Mycobacterium paragordonae: 8 reactions and 13 genes.
The model file names no subsystems; reactions are grouped by the subsystem or pathway that their identifiers have in BiGG, VMH, KEGG or MetaCyc, so a group may be only a fragment of its pathway.
Gene identifiers with a prefix, such as mcz:BN45_10365, appear to be sequence matches in KEGG and can belong to other species.

- Glucose-1-phosphate + TTP <=> PPi + dTDPglucose in the cytosol. Dttp:Alpha-D-Glucose-1-Phosphate Thymidylyltransferase (EC 2.7.7.24), encoded by mcz:BN45_10365 or xyl:ET495_09035.
- dTDPglucose => dTDP-4-oxo-6-deoxy-D-glucose + H2O in the cytosol. Dtdp-Glucose 4,6-Dehydratase (EC 4.2.1.46), encoded by hma:rrnAC2178 or mhad:B586_14125 or mce:MCAN_34811.
- dTDP-4-oxo-6-deoxy-D-glucose <=> dTDP-4-oxo-L-rhamnose in the cytosol. dTDP-4-dehydro-6-deoxy-D-glucose 3,5-epimerase (EC 5.1.3.13), encoded by mchi:AN480_22460.
- dTDP-4-oxo-L-rhamnose + NADPH + H+ <=> dTDP-rhamnose + NADP in the cytosol. Dtdp-4-Dehydrorhamnose Reductase (EC 1.1.1.133), encoded by mti:MRGA423_20470.
- 6-O-phosphonato-alpha-D-glucopyranose => Inositol 3-phosphate in the cytosol. 1D-myo-inositol-3-phosphate lyase (isomerizing) (EC 5.5.1.4), encoded by mul:MUL_0064.
- H2O + Inositol 3-phosphate => Phosphate + L-Inositol in the cytosol. Myo-Inositol-1(Or 4)-Monophosphatase (EC 3.1.3.25), encoded by mfj:MFLOJ_14170 or mid:MIP_04468.
- ATP + D-Glucose <=> ADP + H+ + D-glucose-6-phosphate in the cytosol. Hexokinase (EC 2.7.1.1, 2.7.1.2), encoded by mcx:BN42_20394 or xce:Xcel_2121.
- Streptomycin + ATP <=> Streptomycin 6-phosphate + ADP + H+ in the cytosol. ATP:streptomycin 6-phosphotransferase (EC 2.7.1.72), encoded by fre:Franean1_3590.

Subsystem: Streptomycin biosynthesis